Organism: Amycolatopsis arida. Proteins placed by automatic annotation (unreviewed entries).

Sub-pathway: carbamoyl phosphate from L-arginine
Step 1 of 2: arginine deiminase (EC 3.5.3.6). Genes: arcA (SAMN05421810_107288, A0A1I5YNB2)
  L-arginine + H2O = L-citrulline + NH4(+) [RHEA:19597]

Pathway: L-arginine degradation via ADI pathway (amino-acid degradation) in Amycolatopsis arida.
